Naphthalene degradation - Microbacterium arborescens
KEGG pathway mark00626
Organism: Microbacterium arborescens (Prokaryotes > Bacteria > Actinomycetota > Microbacterium)
Derived from the reference map by orthology, which does not show that the pathway is active here.
Class: Metabolism > Xenobiotics biodegradation and metabolism

## Reactions
  1-Hydroxymethylnaphthalene => 1-Naphthaldehyde. 1-Hydroxymethylnaphthalene + NAD+ <=> 1-Naphthaldehyde + NADH + H+ (R06917, EC 1.1.1.1). Catalysed by acetaldehyde dehydrogenase / alcohol dehydrogenase: adhE (QUC20_05665).
  (2-Naphthyl)methanol => 2-Naphthaldehyde. (2-Naphthyl)methanol + NAD+ <=> 2-Naphthaldehyde + NADH + H+ (R06927, EC 1.1.1.1). Catalysed by acetaldehyde dehydrogenase / alcohol dehydrogenase: adhE.
